Organism: Thalassospira profundimaris. Proteins placed by automatic annotation (unreviewed entries).

Member: anhydro-N-acetylmuramic acid kinase (EC 2.7.1.170). Genes: anmK (TH30_12095, A0A367WV38), anmK (TH25_04565, A0A367XJE7)
  1,6-anhydro-N-acetyl-beta-muramate + ATP + H2O = N-acetyl-D-muramate 6-phosphate + ADP + H(+) [RHEA:24952]

Pathway: 1,6-anhydro-N-acetylmuramate degradation (amino-sugar metabolism) in Thalassospira profundimaris.
